Glycosphingolipid biosynthesis - ganglio series - Haliotis rufescens (red abalone)
KEGG pathway hrf00604
Organism: Haliotis rufescens (red abalone) (Eukaryotes > Animals > other Protostomes > Mollusks)
Derived from the reference map by orthology, which does not show that the pathway is active here.
Class: Metabolism > Glycan biosynthesis and metabolism

[Reactions]
GM1 => GM2. GM1 + H2O <=> GM2 + D-Galactose (R06010, EC 3.2.1.23). Catalysed by beta-galactosidase: 124118633, 124123086.
GM2 => GM3. GM2 + H2O <=> GM3 + N-Acetyl-D-galactosamine (R06004, EC 3.2.1.52). Catalysed by hexosaminidase: 124113383, 124113430, 124113514, 124133827, 124133952, 124145608, 124150097.

[Other genes on the map]
124115172: acetyl-coenzyme A transporter 1-like [K03372; EC 2.3.1.-]
